Threonine biosynthesis from homoserine

Organism: Jatropha curcas
Source: Plant Reactome R-JCU-1119262; GO: L-threonine biosynthetic process (GO:0009088)

Inferred computationally, by protein orthology, from the curated rice pathway; names of forms and residue numbers follow that pathway's proteins.

Part of: Amino acid biosynthesis

Steps in order:

Step 1: homoserine kinase
Equation: homoserine + ATP => O-phospho-L-homoserine + ADP
Location: plastid stroma
Catalyst: Homologues of GHMP kinases ATP-binding protein (LOC_OS02G58510.1) [cytosol], homoserine kinase activity (EC 2.7.1.39)
Where:
  homoserine = L-homoserine
  Homologues of GHMP kinases ATP-binding protein (LOC_OS02G58510.1) = any of JcCB0009671.20, JcCA0081161.20
Follows, from another pathway: homoserine dehydrogenase (in Homoserine biosynthesis)
Followed by: step 2

Step 2: threonine synthase
Equation: O-phospho-L-homoserine + H2O => Pi + L-Thr
Location: cytosol
Catalyst: Homologues of threonine synthase (LOC_OS01G49890.1), threonine synthase activity (EC 4.2.3.1)
Where:
  L-Thr = L-threonine zwitterion
  Homologues of threonine synthase (LOC_OS01G49890.1) = any of JcCB0843131.10, JcCB0589561.10

Genes (4): JcCA0081161.20, JcCB0009671.20, JcCB0589561.10, JcCB0843131.10